EMBL GEMs Devriesea agamarum IMP2: Cell Envelope Biosynthesis
Organism: Devriesea agamarum IMP2
95 reactions and 27 genes.
The model file names no subsystems; reactions are grouped by the subsystem or pathway that their identifiers have in BiGG, VMH, KEGG or MetaCyc, so a group may be only a fragment of its pathway.

- Acetoacetyl-ACP + H+ + NADPH <-> (3R)-3-Hydroxyacyl-[acyl-carrier protein] + NADP+ in the cytosol. 3-oxoacyl-[acyl-carrier-protein] reductase (n-C4:0) (EC 1.1.1.100), encoded by WP_058234675.1 or WP_058235913.1 or WP_084253163.1.
- (3R)-3-Hydroxyacyl-[acyl-carrier protein] -> But-2-enoyl-[acyl-carrier protein] + H2O in the cytosol. 3-hydroxyacyl-[acyl-carrier-protein] dehydratase (n-C4:0) (EC 4.2.1.58), encoded by WP_084252924.1.
- But-2-enoyl-[acyl-carrier protein] + H+ + NADH -> Butyryl-ACP (n-C4:0ACP) + NAD+ in the cytosol. Enoyl-[acyl-carrier-protein] reductase (NADH) (n-C4:0) (EC 2.3.1.-), no gene assigned.
- Butyryl-ACP (n-C4:0ACP) + H+ + Malonyl-[acyl-carrier protein] -> 3-Oxohexanoyl-[acyl-carrier protein] + Acyl carrier protein + CO2 in the cytosol. 3-oxoacyl-[acyl-carrier-protein] synthase (n-C6:0) (EC 2.3.1.86), encoded by WP_058234095.1 or WP_084252923.1.
- 3-Oxohexanoyl-[acyl-carrier protein] + H+ + NADPH <-> (R)-3-Hydroxyhexanoyl-[acyl-carrier protein] + NADP+ in the cytosol. 3-oxoacyl-[acyl-carrier-protein] reductase (n-C6:0) (EC 2.3.1.86), encoded by WP_058234675.1 or WP_058235913.1 or WP_084253163.1.
- (R)-3-Hydroxyhexanoyl-[acyl-carrier protein] -> H2O + Trans-Hex-2-enoyl-[acyl-carrier protein] in the cytosol. 3-hydroxyacyl-[acyl-carrier-protein] dehydratase (n-C6:0) (EC 4.2.1.59), encoded by WP_084252924.1.
- H+ + NADPH + Trans-Hex-2-enoyl-[acyl-carrier protein] -> Hexanoyl-ACP (n-C6:0ACP) + NADP+ in the cytosol. Enoyl-[acyl-carrier-protein] reductase (NADPH) (n-C6:0) (EC 2.3.1.86), no gene assigned.
- H+ + Hexanoyl-ACP (n-C6:0ACP) + Malonyl-[acyl-carrier protein] -> 3-Oxooctanoyl-[acyl-carrier protein] + Acyl carrier protein + CO2 in the cytosol. 3-oxoacyl-[acyl-carrier-protein] synthase (n-C8:0) (EC 2.3.1.86), encoded by WP_058234095.1 or WP_084252923.1.
- 3-Oxooctanoyl-[acyl-carrier protein] + H+ + NADPH <-> (R)-3-Hydroxyoctanoyl-[acyl-carrier protein] + NADP+ in the cytosol. 3-oxoacyl-[acyl-carrier-protein] reductase (n-C8:0) (EC 2.3.1.86), encoded by WP_058234675.1 or WP_058235913.1 or WP_084253163.1.
- (R)-3-Hydroxyoctanoyl-[acyl-carrier protein] -> H2O + Trans-Oct-2-enoyl-[acyl-carrier protein] in the cytosol. 3-hydroxyacyl-[acyl-carrier-protein] dehydratase (n-C8:0) (EC 4.2.1.59), encoded by WP_084252924.1.
- H+ + NADPH + Trans-Oct-2-enoyl-[acyl-carrier protein] -> NADP+ + Octanoyl-ACP (n-C8:0ACP) in the cytosol. Enoyl-[acyl-carrier-protein] reductase (NADPH) (n-C8:0) (EC 2.3.1.86), no gene assigned.
- H+ + Malonyl-[acyl-carrier protein] + Octanoyl-ACP (n-C8:0ACP) -> 3-Oxodecanoyl-[acyl-carrier protein] + Acyl carrier protein + CO2 in the cytosol. 3-oxoacyl-[acyl-carrier-protein] synthase (n-C10:0) (EC 2.3.1.86), encoded by WP_058234095.1 or WP_084252923.1.
- 3-Oxodecanoyl-[acyl-carrier protein] + H+ + NADPH <-> (R)-3-Hydroxydecanoyl-[acyl-carrier protein] + NADP+ in the cytosol. 3-oxoacyl-[acyl-carrier-protein] reductase (n-C10:0) (EC 2.3.1.86), encoded by WP_058234675.1 or WP_058235913.1 or WP_084253163.1.
- (R)-3-Hydroxydecanoyl-[acyl-carrier protein] -> H2O + Trans-Dec-2-enoyl-[acyl-carrier protein] in the cytosol. 3-hydroxyacyl-[acyl-carrier-protein] dehydratase (n-C10:0) (EC 4.2.1.59), encoded by WP_084252924.1.
- Trans-Dec-2-enoyl-[acyl-carrier protein] <-> Cis-dec-3-enoyl-[acyl-carrier protein] (n-C10:1) in the cytosol. Trans-2-decenoyl-ACP isomerase, encoded by WP_084252924.1.
- Cis-dec-3-enoyl-[acyl-carrier protein] (n-C10:1) + H+ + Malonyl-[acyl-carrier protein] -> 3-oxo-cis-dodec-5-enoyl-[acyl-carrier protein] + Acyl carrier protein + CO2 in the cytosol. 3-oxoacyl-[acyl-carrier-protein] synthase (n-C12:1) (EC 2.3.1.41), encoded by WP_084252923.1.
- 3-oxo-cis-dodec-5-enoyl-[acyl-carrier protein] + H+ + NADPH -> (R)-3-hydroxy-cis-dodec-5-enoyl-[acyl-carrier protein] + NADP+ in the cytosol. 3-oxoacyl-[acyl-carrier-protein] reductase (n-C12:1) (EC 1.1.1.100), encoded by WP_058234675.1 or WP_058235913.1 or WP_084253163.1.
- (R)-3-hydroxy-cis-dodec-5-enoyl-[acyl-carrier protein] -> H2O + Trans-3-cis-5-dodecenoyl-[acyl-carrier protein] in the cytosol. 3-hydroxyacyl-[acyl-carrier-protein] dehydratase (n-C12:1) (EC 4.2.1.61), encoded by WP_084252924.1.
- H+ + NADH + Trans-3-cis-5-dodecenoyl-[acyl-carrier protein] -> Cis-dodec-5-enoyl-[acyl-carrier protein] (n-C12:1) + NAD+ in the cytosol. Enoyl-[acyl-carrier-protein] reductase (NADH) (n-C12:1) (EC 1.3.1.9), no gene assigned.
- Cis-dodec-5-enoyl-[acyl-carrier protein] (n-C12:1) + H+ + Malonyl-[acyl-carrier protein] -> 3-oxo-cis-myristol-7-eoyl-[acyl-carrier protein] + Acyl carrier protein + CO2 in the cytosol. 3-oxoacyl-[acyl-carrier-protein] synthase (n-C14:1) (EC 2.3.1.41), encoded by WP_084252923.1.
- 3-oxo-cis-myristol-7-eoyl-[acyl-carrier protein] + H+ + NADPH -> (R)-3-hydroxy-cis-myristol-7-eoyl-[acyl-carrier protein] + NADP+ in the cytosol. 3-oxoacyl-[acyl-carrier-protein] reductase (n-C14:1) (EC 1.1.1.100), encoded by WP_058234675.1 or WP_058235913.1 or WP_084253163.1.
- (R)-3-hydroxy-cis-myristol-7-eoyl-[acyl-carrier protein] -> H2O + Trans-3-cis-7-myristoleoyl-[acyl-carrier protein] in the cytosol. 3-hydroxyacyl-[acyl-carrier-protein] dehydratase (n-C14:1) (EC 4.2.1.61), encoded by WP_084252924.1.
- H+ + NADPH + Trans-3-cis-7-myristoleoyl-[acyl-carrier protein] -> NADP+ + Cis-tetradec-7-enoyl-[acyl-carrier protein] (n-C14:1) in the cytosol. Enoyl-[acyl-carrier-protein] reductase (NADPH) (n-C14:1) (EC 1.3.1.10), no gene assigned.
- H+ + Malonyl-[acyl-carrier protein] + Cis-tetradec-7-enoyl-[acyl-carrier protein] (n-C14:1) -> 3-oxo-cis-palm-9-eoyl-[acyl-carrier protein] + Acyl carrier protein + CO2 in the cytosol. 3-oxoacyl-[acyl-carrier-protein] synthase (n-C16:1) (EC 2.3.1.41), encoded by WP_084252923.1.
- 3-oxo-cis-palm-9-eoyl-[acyl-carrier protein] + H+ + NADPH -> (R)-3-hydroxy-cis-palm-9-eoyl-[acyl-carrier protein] + NADP+ in the cytosol. 3-oxoacyl-[acyl-carrier-protein] reductase (n-C16:1) (EC 1.1.1.100), encoded by WP_058234675.1 or WP_058235913.1 or WP_084253163.1.
- (R)-3-hydroxy-cis-palm-9-eoyl-[acyl-carrier protein] -> H2O + Trans-3-cis-9-palmitoleoyl-[acyl-carrier protein] in the cytosol. 3-hydroxyacyl-[acyl-carrier-protein] dehydratase (n-C16:1) (EC 4.2.1.61), encoded by WP_084252924.1.
- H+ + NADPH + Trans-3-cis-9-palmitoleoyl-[acyl-carrier protein] -> Cis-hexadec-9-enoyl-[acyl-carrier protein] (n-C16:1) + NADP+ in the cytosol. Enoyl-[acyl-carrier-protein] reductase (NADPH) (n-C16:1) (EC 1.3.1.10), no gene assigned.
- H+ + Cis-hexadec-9-enoyl-[acyl-carrier protein] (n-C16:1) + Malonyl-[acyl-carrier protein] -> 3-oxo-cis-vacc-11-enoyl-[acyl-carrier protein] + Acyl carrier protein + CO2 in the cytosol. 3-oxoacyl-[acyl-carrier-protein] synthase (n-C18:1) (EC 2.3.1.179), encoded by WP_058234095.1 or WP_084252923.1.
- 3-oxo-cis-vacc-11-enoyl-[acyl-carrier protein] + H+ + NADPH -> (R)-3-hydroxy-cis-vacc-11-enoyl-[acyl-carrier protein] + NADP+ in the cytosol. 3-oxoacyl-[acyl-carrier-protein] reductase (n-C18:1) (EC 1.1.1.100), encoded by WP_058234675.1 or WP_058235913.1 or WP_084253163.1.
- (R)-3-hydroxy-cis-vacc-11-enoyl-[acyl-carrier protein] -> H2O + Trans-3-cis-11-vacceoyl-[acyl-carrier protein] in the cytosol. 3-hydroxyacyl-[acyl-carrier-protein] dehydratase (n-C18:1) (EC 4.2.1.61), encoded by WP_084252924.1.
- H+ + NADPH + Trans-3-cis-11-vacceoyl-[acyl-carrier protein] -> NADP+ + Cis-octadec-11-enoyl-[acyl-carrier protein] (n-C18:1) in the cytosol. Enoyl-[acyl-carrier-protein] reductase (NADPH) (n-C18:1) (EC 1.3.1.10), no gene assigned.
- Acyl carrier protein + ATP + Tetradecanoate (n-C14:0) -> AMP + Myristoyl-ACP (n-C14:0ACP) + Diphosphate in the cytosol. Acyl-[acyl-carrier-protein] synthetase (n-C14:0) (EC 6.2.1.20), encoded by WP_084252823.1.
- H+ + Malonyl-[acyl-carrier protein] + Myristoyl-ACP (n-C14:0ACP) -> 3-Oxohexadecanoyl-[acyl-carrier protein] + Acyl carrier protein + CO2 in the cytosol. 3-oxoacyl-[acyl-carrier-protein] synthase (n-C16:0) (EC 2.3.1.86), encoded by WP_058234095.1 or WP_084252923.1.
- 3-Oxohexadecanoyl-[acyl-carrier protein] + H+ + NADPH <-> R-3-hydroxypalmitoyl-[acyl-carrier protein] + NADP+ in the cytosol. 3-oxoacyl-[acyl-carrier-protein] reductase (n-C16:0) (EC 2.3.1.86), encoded by WP_058234675.1 or WP_058235913.1 or WP_084253163.1.
- R-3-hydroxypalmitoyl-[acyl-carrier protein] -> H2O + Trans-Hexadec-2-enoyl-[acyl-carrier protein] in the cytosol. 3-hydroxyacyl-[acyl-carrier-protein] dehydratase (n-C16:0) (EC 4.2.1.59), encoded by WP_084252924.1.
- H+ + NADPH + Trans-Hexadec-2-enoyl-[acyl-carrier protein] -> NADP+ + Palmitoyl-ACP (n-C16:0ACP) in the cytosol. Enoyl-[acyl-carrier-protein] reductase (NADPH) (n-C16:0) (EC 1.3.1.10), no gene assigned.
- H+ + Malonyl-[acyl-carrier protein] + Palmitoyl-ACP (n-C16:0ACP) -> 3-Oxooctadecanoyl-[acyl-carrier protein] + Acyl carrier protein + CO2 in the cytosol. 3-oxoacyl-[acyl-carrier-protein] synthase (n-C18:0) (EC 2.3.1.41), encoded by WP_058234095.1 or WP_084252923.1.
- 3-Oxooctadecanoyl-[acyl-carrier protein] + H+ + NADPH <-> (R)-3-Hydroxyoctadecanoyl-[acyl-carrier protein] + NADP+ in the cytosol. 3-oxoacyl-[acyl-carrier-protein] reductase (n-C18:0) (EC 1.1.1.100), encoded by WP_058234675.1 or WP_058235913.1 or WP_084253163.1.
- (R)-3-Hydroxyoctadecanoyl-[acyl-carrier protein] -> H2O + Trans-octadec-2-enoyl-[acyl-carrier protein] in the cytosol. 3-hydroxyacyl-[acyl-carrier-protein] dehydratase (n-C18:0) (EC 4.2.1.61), encoded by WP_084252924.1.
- H+ + NADPH + Trans-octadec-2-enoyl-[acyl-carrier protein] -> NADP+ + Octadecanoyl-ACP (n-C18:0ACP) in the cytosol. Enoyl-[acyl-carrier-protein] reductase (NADPH) (n-C18:0) (EC 1.3.1.10), no gene assigned.
- Acyl carrier protein + ATP + Tetradecenoate (n-C14:1) -> AMP + Diphosphate + Cis-tetradec-7-enoyl-[acyl-carrier protein] (n-C14:1) in the cytosol. Acyl-[acyl-carrier-protein] synthetase  (n-C14:1) (EC 6.2.1.20), encoded by WP_084252823.1.
- Acyl carrier protein + ATP + Hexadecanoate (n-C16:0) -> AMP + Palmitoyl-ACP (n-C16:0ACP) + Diphosphate in the cytosol. Acyl-[acyl-carrier-protein] synthetase  (n-C16:0) (EC 6.2.1.20), encoded by WP_084252823.1.
- Acyl carrier protein + ATP + Hexadecenoate (n-C16:1) -> AMP + Cis-hexadec-9-enoyl-[acyl-carrier protein] (n-C16:1) + Diphosphate in the cytosol. Acyl-[acyl-carrier-protein] synthetase  (n-C16:1), encoded by WP_084252823.1.
- Acyl carrier protein + ATP + Octadecenoate (n-C18:1) -> AMP + Cis-octadec-11-enoyl-[acyl-carrier protein] (n-C18:1) + Diphosphate in the cytosol. Acyl-[acyl-carrier-protein] synthetase  (n-C18:1), encoded by WP_084252823.1.
- Acyl carrier protein + ATP + Octadecanoate (n-C18:0) -> AMP + Octadecanoyl-ACP (n-C18:0ACP) + Diphosphate in the cytosol. Acyl-[acyl-carrier-protein] synthetase  (n-C18:0) (EC 6.2.1.20), encoded by WP_084252823.1.
- Acyl carrier protein + ATP + Dodecanoate (n-C12:0) -> AMP + Dodecanoyl-ACP (n-C12:0ACP) + Diphosphate in the cytosol. Acyl-[acyl-carrier-protein] synthetase  (n-C12:0) (EC 6.2.1.), encoded by WP_084252823.1.
- Dodecanoyl-ACP (n-C12:0ACP) + H+ + Malonyl-[acyl-carrier protein] -> 3-Oxotetradecanoyl-[acyl-carrier protein] + Acyl carrier protein + CO2 in the cytosol. 3-oxoacyl-[acyl-carrier-protein] synthase (n-C14:0) (EC 2.3.1.86), encoded by WP_058234095.1 or WP_084252923.1.
- 3-Oxotetradecanoyl-[acyl-carrier protein] + H+ + NADPH <-> (R)-3-Hydroxytetradecanoyl-[acyl-carrier protein] + NADP+ in the cytosol. 3-oxoacyl-[acyl-carrier-protein] reductase (n-C14:0) (EC 2.3.1.86), encoded by WP_058234675.1 or WP_058235913.1 or WP_084253163.1.
- (R)-3-Hydroxytetradecanoyl-[acyl-carrier protein] -> H2O + Trans-Tetradec-2-enoyl-[acyl-carrier protein] in the cytosol. 3-hydroxyacyl-[acyl-carrier-protein] dehydratase (n-C14:0) (EC 4.2.1.59), encoded by WP_084252924.1.
- H+ + NADPH + Trans-Tetradec-2-enoyl-[acyl-carrier protein] -> Myristoyl-ACP (n-C14:0ACP) + NADP+ in the cytosol. Enoyl-[acyl-carrier-protein] reductase (NADPH) (n-C14:0) (EC 2.3.1.86), no gene assigned.
- Acyl carrier protein + ATP + Decanoate (n-C10:0) -> AMP + Decanoyl-ACP (n-C10:0ACP) + Diphosphate in the cytosol. Acyl-[acyl-carrier-protein] synthetase  (n-C10:0) (EC 6.2.1.20), encoded by WP_084252823.1.
- Decanoyl-ACP (n-C10:0ACP) + H+ + Malonyl-[acyl-carrier protein] -> 3-Oxododecanoyl-[acyl-carrier protein] + Acyl carrier protein + CO2 in the cytosol. 3-oxoacyl-[acyl-carrier-protein] synthase (n-C12:0) (EC 2.3.1.86), encoded by WP_058234095.1 or WP_084252923.1.
- 3-Oxododecanoyl-[acyl-carrier protein] + H+ + NADPH <-> (R)-3-Hydroxydodecanoyl-[acyl-carrier protein] + NADP+ in the cytosol. 3-oxoacyl-[acyl-carrier-protein] reductase (n-C12:0) (EC 2.3.1.86), encoded by WP_058234675.1 or WP_058235913.1 or WP_084253163.1.
- (R)-3-Hydroxydodecanoyl-[acyl-carrier protein] -> H2O + Trans-Dodec-2-enoyl-[acyl-carrier protein] in the cytosol. 3-hydroxyacyl-[acyl-carrier-protein] dehydratase (n-C12:0) (EC 4.2.1.59), encoded by WP_084252924.1.
- H+ + NADH + Trans-Dodec-2-enoyl-[acyl-carrier protein] -> Dodecanoyl-ACP (n-C12:0ACP) + NAD+ in the cytosol. Enoyl-[acyl-carrier-protein] reductase (NADH) (n-C12:0) (EC 2.3.1.-), no gene assigned.
- Acyl carrier protein + ATP + Octanoate (n-C8:0) -> AMP + Octanoyl-ACP (n-C8:0ACP) + Diphosphate in the cytosol. Acyl-[acyl-carrier-protein] synthetase  (n-C8:0) (EC 6.2.1.), encoded by WP_084252823.1.
- 2 D-Alanine + ATP <-> ADP + D-Alanyl-D-alanine + H+ + Phosphate in the cytosol. D-alanine-D-alanine ligase (reversible) (EC 6.3.2.4), encoded by WP_058234224.1.
- D-Alanyl-D-alanine + ATP + UDP-N-acetylmuramoyl-L-alanyl-D-gamma-glutamyl-meso-2,6-diaminopimelate -> ADP + H+ + Phosphate + UDP-N-acetylmuramoyl-L-alanyl-D-glutamyl-meso-2,6-diaminopimeloyl-D-alanyl-D-alanine in the cytosol. UDP-N-acetylmuramoyl-L-alanyl-D-glutamyl-meso-2,6-diaminopimeloyl-D-alanyl-D-alanine synthetase (EC 6.3.2.10), encoded by WP_058235571.1.
- Undecaprenyl phosphate + UDP-N-acetylmuramoyl-L-alanyl-D-glutamyl-meso-2,6-diaminopimeloyl-D-alanyl-D-alanine -> Undecaprenyl-diphospho-N-acetylmuramoyl-L-alanyl-D-glutamyl-meso-2,6-diaminopimeloyl-D-alanyl-D-alanine + UMP in the cytosol. Phospho-N-acetylmuramoyl-pentapeptide-transferase (meso-2,6-diaminopimelate) (EC 2.7.8.13), encoded by WP_058235572.1.
- UDP-N-acetyl-D-glucosamine + Undecaprenyl-diphospho-N-acetylmuramoyl-L-alanyl-D-glutamyl-meso-2,6-diaminopimeloyl-D-alanyl-D-alanine -> H+ + Undecaprenyl-diphospho-N-acetylmuramoyl-(N-acetylglucosamine)-L-ala-D-glu-meso-2,6-diaminopimeloyl-D-ala-D-ala + UDP in the cytosol. UDP-N-acetylglucosamine-N-acetylmuramyl-(pentapeptide)pyrophosphoryl-undecaprenol N-acetylglucosamine transferase (EC 2.4.1.227), encoded by WP_058235573.1.
- Decanoyl-CoA (n-C10:0CoA) + H2O -> CoA + Decanoate (n-C10:0) + H+ in the cytosol. Fatty-acid-CoA thioesterase (decanoate) (EC 3.1.2.2), encoded by WP_058235449.1.
- ATP [cytosol] + CoA [cytosol] + Dodecanoate (n-C12:0) [periplasm] + H+ [periplasm] -> AMP [cytosol] + Dodecanoyl-CoA (n-C12:0CoA) [cytosol] + H+ [cytosol] + Diphosphate [cytosol]. Fatty-acid-CoA ligase (dodecanoate transport via vectoral Co-A coupling), encoded by WP_084253085.1.
- Dodecanoyl-CoA (n-C12:0CoA) + H2O -> CoA + Dodecanoate (n-C12:0) + H+ in the cytosol. Fatty-acid-CoA thioesterase (dodecanoate) (EC 3.1.2.2), encoded by WP_058235449.1.
- ATP [cytosol] + CoA [cytosol] + H+ [periplasm] + Tetradecanoate (n-C14:0) [periplasm] -> AMP [cytosol] + H+ [cytosol] + Diphosphate [cytosol] + Tetradecanoyl-CoA (n-C14:0CoA) [cytosol]. Fatty-acid-CoA ligase (tetradecanoate transport via vectoral Co-A coupling), encoded by WP_084253085.1.
- H2O + Tetradecanoyl-CoA (n-C14:0CoA) -> CoA + H+ + Tetradecanoate (n-C14:0) in the cytosol. Fatty-acid-CoA thioesterase (tetradecanoate) (EC 3.1.2.2), encoded by WP_058235449.1.
- ATP [cytosol] + CoA [cytosol] + H+ [periplasm] + Tetradecenoate (n-C14:1) [periplasm] -> AMP [cytosol] + H+ [cytosol] + Diphosphate [cytosol] + Tetradecenoyl-CoA (n-C14:1CoA) [cytosol]. Fatty-acid-CoA ligase (tetradecenoate transport via vectoral Co-A coupling), encoded by WP_084253085.1.
- H2O + Tetradecenoyl-CoA (n-C14:1CoA) -> CoA + H+ + Tetradecenoate (n-C14:1) in the cytosol. Fatty-acid-CoA thioesterase (tetradecenoate), encoded by WP_058235449.1.
- ATP [cytosol] + CoA [cytosol] + H+ [periplasm] + Hexadecanoate (n-C16:0) [periplasm] -> AMP [cytosol] + H+ [cytosol] + Palmitoyl-CoA (n-C16:0CoA) [cytosol] + Diphosphate [cytosol]. Fatty-acid-CoA ligase (hexadecanoate transport via vectoral Co-A coupling), encoded by WP_084253085.1.
- H2O + Palmitoyl-CoA (n-C16:0CoA) -> CoA + H+ + Hexadecanoate (n-C16:0) in the cytosol. Fatty-acid-CoA thioesterase (hexadecanoate) (EC 3.1.2.22), encoded by WP_058235449.1.
- ATP [cytosol] + CoA [cytosol] + H+ [periplasm] + Hexadecenoate (n-C16:1) [periplasm] -> AMP [cytosol] + H+ [cytosol] + Hexadecenoyl-CoA (n-C16:1CoA) [cytosol] + Diphosphate [cytosol]. Fatty-acid-CoA ligase (hexadecenoate transport via vectoral Co-A coupling), encoded by WP_084253085.1.
- H2O + Hexadecenoyl-CoA (n-C16:1CoA) -> CoA + H+ + Hexadecenoate (n-C16:1) in the cytosol. Fatty-acid-CoA thioesterase (hexadecenoate), encoded by WP_058235449.1.
- ATP [cytosol] + CoA [cytosol] + H+ [periplasm] + Octadecanoate (n-C18:0) [periplasm] -> AMP [cytosol] + H+ [cytosol] + Diphosphate [cytosol] + Stearoyl-CoA (n-C18:0CoA) [cytosol]. Fatty-acid-CoA ligase (octadecanoate transport via vectoral Co-A coupling), encoded by WP_084253085.1.
- H2O + Stearoyl-CoA (n-C18:0CoA) -> CoA + H+ + Octadecanoate (n-C18:0) in the cytosol. Fatty-acid-CoA thioesterase (octadecanoate) (EC 3.1.2.2), encoded by WP_058235449.1.
- ATP [cytosol] + CoA [cytosol] + H+ [periplasm] + Octadecenoate (n-C18:1) [periplasm] -> AMP [cytosol] + H+ [cytosol] + Octadecenoyl-CoA (n-C18:1CoA) [cytosol] + Diphosphate [cytosol]. Fatty-acid-CoA ligase (octadecenoate transport via vectoral Co-A coupling), encoded by WP_084253085.1.
- H2O + Octadecenoyl-CoA (n-C18:1CoA) -> CoA + H+ + Octadecenoate (n-C18:1) in the cytosol. Fatty-acid-CoA thioesterase (octadecenoate), encoded by WP_058235449.1.
- ATP [cytosol] + CoA [cytosol] + H+ [periplasm] + Hexanoate (n-C6:0) [periplasm] -> AMP [cytosol] + H+ [cytosol] + Hexanoyl-CoA (n-C6:0CoA) [cytosol] + Diphosphate [cytosol]. Fatty-acid-CoA ligase (hexanoate transport via vectoral Co-A coupling), encoded by WP_084253085.1.
- H2O + Hexanoyl-CoA (n-C6:0CoA) -> CoA + H+ + Hexanoate (n-C6:0) in the cytosol. Fatty-acid-CoA thioesterase (hexanoate), encoded by WP_058235449.1.
- ATP [cytosol] + CoA [cytosol] + H+ [periplasm] + Octanoate (n-C8:0) [periplasm] -> AMP [cytosol] + H+ [cytosol] + Octanoyl-CoA (n-C8:0CoA) [cytosol] + Diphosphate [cytosol]. Fatty-acid-CoA ligase (octanoate transport via vectoral Co-A coupling), encoded by WP_084253085.1.
- H2O + Octanoyl-CoA (n-C8:0CoA) -> CoA + H+ + Octanoate (n-C8:0) in the cytosol. Fatty-acid-CoA thioesterase (octanoate), encoded by WP_058235449.1.
- Acetyl-CoA + D-Glucosamine 1-phosphate -> N-Acetyl-D-glucosamine 1-phosphate + CoA + H+ in the cytosol. Glucosamine-1-phosphate N-acetyltransferase (EC 2.3.1.157), encoded by WP_058235637.1.
- N-Acetyl-D-glucosamine 1-phosphate + H+ + UTP -> Diphosphate + UDP-N-acetyl-D-glucosamine in the cytosol. UDP-N-acetylglucosamine diphosphorylase (EC 2.7.7.23), encoded by WP_058235637.1.
- Phosphoenolpyruvate + UDP-N-acetyl-D-glucosamine -> Phosphate + UDP-N-acetyl-3-O-(1-carboxyvinyl)-D-glucosamine in the cytosol. UDP-N-acetylglucosamine 1-carboxyvinyltransferase (EC 2.5.1.7), encoded by WP_058234228.1.
- H+ + NADPH + UDP-N-acetyl-3-O-(1-carboxyvinyl)-D-glucosamine -> NADP+ + UDP-N-acetylmuramate in the cytosol. UDP-N-acetylenolpyruvoylglucosamine reductase (EC 1.3.1.98), encoded by WP_084252582.1.
- L-Alanine + ATP + UDP-N-acetylmuramate -> ADP + H+ + Phosphate + UDP-N-acetylmuramoyl-L-alanine in the cytosol. UDP-N-acetylmuramoyl-L-alanine synthetase (EC 6.3.2.8), encoded by WP_084253044.1.
- ATP + D-Glutamate + UDP-N-acetylmuramoyl-L-alanine -> ADP + H+ + Phosphate + UDP-N-acetylmuramoyl-L-alanyl-D-glutamate in the cytosol. UDP-N-acetylmuramoyl-L-alanyl-D-glutamate synthetase (EC 6.3.2.9), encoded by WP_084253042.1.
- Meso-2,6-Diaminoheptanedioate + ATP + UDP-N-acetylmuramoyl-L-alanyl-D-glutamate -> ADP + H+ + Phosphate + UDP-N-acetylmuramoyl-L-alanyl-D-gamma-glutamyl-meso-2,6-diaminopimelate in the cytosol. UDP-N-acetylmuramoyl-L-alanyl-D-glutamyl-meso-2,6-diaminopimelate synthetase (EC 6.3.2.13), encoded by WP_084253176.1.
- D-Glucose 1-phosphate + H+ + UTP -> Diphosphate + UDPglucose in the cytosol. UTP-glucose-1-phosphate uridylyltransferase (irreversible) (EC 2.7.7.9), encoded by WP_058234186.1 or WP_058235256.1.
- D-Fructose 6-phosphate + L-Glutamine -> D-Glucosamine 6-phosphate + L-Glutamate in the cytosol. Glutamine-fructose-6-phosphate transaminase (EC 2.6.1.16), encoded by WP_058235965.1.
- D-Glucosamine 1-phosphate <-> D-Glucosamine 6-phosphate in the cytosol. Phosphoglucosamine mutase (EC 5.4.2.10), no gene assigned.
- D-Glutamate <-> L-Glutamate in the cytosol. Glutamate racemase (EC 5.1.1.3), encoded by WP_084252742.1.
- GDP + H+ + D-Mannose 1-phosphate -> GDP-D-mannose + Phosphate in the cytosol. Mannose-1-phosphate guanylyltransferase (GDP) (EC 2.7.7.22), encoded by WP_084252586.1.
- GDP-D-mannose + H2O -> GDP + H+ + D-Mannose in the cytosol. GDP-mannose mannosyl hydrolase, no gene assigned.
- H2O + 1D-myo-Inositol 1-phosphate -> Myo-Inositol + Phosphate in the cytosol. Myo-inositol 1-phosphatase (EC 3.1.3.25), encoded by WP_058234365.1.
- DTDP-4-dehydro-6-deoxy-L-mannose + H+ + NADPH -> DTDP-L-rhamnose + NADP+ in the cytosol. DTDP-4-dehydrorhamnose reductase (EC 1.1.1.133), encoded by WP_058234949.1.
- H2O + Undecaprenyl diphosphate -> H+ + Phosphate + Undecaprenyl phosphate in the cytosol. Undecaprenyl-diphosphatase, encoded by WP_058234046.1.

Genes: WP_084252924.1, WP_058234675.1, WP_058235913.1, WP_084253163.1, WP_058234095.1, WP_084252923.1, WP_084252823.1, WP_058234224.1, WP_058235449.1, WP_084253085.1, WP_058235637.1, WP_058234186.1, WP_058235256.1, WP_058235965.1, WP_084252742.1, WP_084252586.1, WP_058234365.1, WP_058235572.1, WP_058234949.1, WP_084253176.1, WP_058234228.1, WP_058235573.1, WP_084253042.1, WP_084253044.1, WP_084252582.1, WP_058234046.1, WP_058235571.1